MapMan bin: Secondary metabolism > terpenoids > terpenoid synthesis > carotenoid metabolism > Z-ISO zeta-carotene isomerase
Species: Cyanidioschyzon merolae
Database: MapMan bin assignment (Mercator4 X4, Ensembl Plants 39)
Identifier: 9.1.3.4.3
Parent bin: Secondary metabolism > terpenoids > terpenoid synthesis > carotenoid metabolism

Genes assigned to this bin (1):
- CYME_CMQ364C (hypothetical protein, conserved)
